# Glycerolipid metabolism - Brochothrix thermosphacta
KEGG pathway bths00561
Organism: Brochothrix thermosphacta (Prokaryotes > Bacteria > Bacilli > Brochothrix)
Projected from a reference pathway through KEGG orthologs, so not all of it need apply to this organism.
Class: Metabolism > Lipid metabolism

[Reactions]
1-Acyl-sn-glycerol 3-phosphate => Phosphatidate. Phosphatidate + CoA <=> 1-Acyl-sn-glycerol 3-phosphate + Acyl-CoA (R02241, EC 2.3.1.51). Catalysed by 1-acyl-sn-glycerol-3-phosphate acyltransferase: CNY62_12695.
Glycerol => sn-Glycerol 3-phosphate. ATP + Glycerol <=> ADP + sn-Glycerol 3-phosphate (R00847, EC 2.7.1.30). Catalysed by glycerol kinase: glpK (CNY62_05310), glpK (CNY62_07255).
Acyl phosphate + sn-Glycerol 3-phosphate => 1-Acyl-sn-glycerol 3-phosphate. Acyl phosphate + sn-Glycerol 3-phosphate <=> 1-Acyl-sn-glycerol 3-phosphate + Orthophosphate (R12241, EC 2.3.1.275). Catalysed by acyl phosphate:glycerol-3-phosphate acyltransferase: CNY62_12150.
Diglucosyldiacylglycerol => Glycerophosphoglycoglycerolipid. Phosphatidylglycerol + Diglucosyldiacylglycerol <=> 1,2-Diacyl-sn-glycerol + Glycerophosphoglycoglycerolipid (R05081, EC 2.7.8.20). Catalysed by lipoteichoic acid synthase: CNY62_08540.
alpha-Kojibiosyldiacylglycerol => Glycerophosphoglycoglycerolipid. Phosphatidylglycerol + alpha-Kojibiosyldiacylglycerol <=> 1,2-Diacyl-sn-glycerol + Glycerophosphoglycoglycerolipid (R10849, EC 2.7.8.20). Catalysed by lipoteichoic acid synthase: CNY62_08540.
Glycerone => Glycerone phosphate. Phosphoenolpyruvate + Glycerone <=> Pyruvate + Glycerone phosphate (R01012, EC 2.7.1.121). Catalysed by phosphoenolpyruvate---glycerone phosphotransferase subunit DhaK: CNY62_04305; phosphoenolpyruvate---glycerone phosphotransferase subunit DhaL: dhaL (CNY62_04310); phosphoenolpyruvate---glycerone phosphotransferase subunit DhaM: CNY62_04315.
D-Glyceraldehyde <=> D-Glycerate. D-Glyceraldehyde + NAD+ + H2O <=> D-Glycerate + NADH + H+ (R01752, EC 1.2.1.3). Catalysed by aldehyde dehydrogenase (NAD+): CNY62_03440, CNY62_05805.
D-Glycerate => 2-Phospho-D-glycerate. D-Glycerate + ATP <=> 2-Phospho-D-glycerate + ADP (R08572, EC 2.7.1.165). Catalysed by glycerate 2-kinase: CNY62_11125.
Acyl-[acyl-carrier protein] => Acyl phosphate. Acyl-[acyl-carrier protein] + Orthophosphate <=> Acyl phosphate + Acyl-carrier protein (R12240, EC 2.3.1.274). Catalysed by phosphate acyltransferase: CNY62_11840.
